Trehalose biosynthesis in Xanthomonas populi

Class: Glycan biosynthesis. Proteins placed by automatic annotation (unreviewed entries).

Member: alpha,alpha-trehalose-phosphate synthase (UDP-forming) (EC 2.4.1.15). Genes: otsA (XpopCFBP1817_07630, A0A2S7ES22)
  D-glucose 6-phosphate + UDP-alpha-D-glucose = alpha,alpha-trehalose 6-phosphate + UDP + H(+) [RHEA:18889]
Member: trehalose-phosphatase (EC 3.1.3.12). Genes: otsB (XpopCFBP1817_07640, A0A2S7ES46)
  alpha,alpha-trehalose 6-phosphate + H2O = alpha,alpha-trehalose + phosphate [RHEA:23420]
Other members. Genes: treZ (XpopCFBP1817_11275, A0A2S7ENK4)
